Isopentenyl diphosphate biosynthesis via DXP pathway in Sphingobacterium gobiense

Class: Isoprenoid biosynthesis. Proteins placed by automatic annotation (unreviewed entries).

Sub-pathway: isopentenyl diphosphate from 1-deoxy-D-xylulose 5-phosphate
Step 1 of 6: 1-deoxy-D-xylulose-5-phosphate reductoisomerase (EC 1.1.1.267). Genes: dxr (C5749_08650, A0A2S9JVD7)
  2-C-methyl-D-erythritol 4-phosphate + NADP(+) = 1-deoxy-D-xylulose 5-phosphate + NADPH + H(+) [RHEA:13717]
Step 2 of 6: 2-C-methyl-D-erythritol 4-phosphate cytidylyltransferase (EC 2.7.7.60). Genes: ispD (C5749_01125, A0A2S9JRP8)
  2-C-methyl-D-erythritol 4-phosphate + CTP + H(+) = 4-CDP-2-C-methyl-D-erythritol + diphosphate [RHEA:13429]
Step 3 of 6: 4-(cytidine 5'-diphospho)-2-C-methyl-D-erythritol kinase (EC 2.7.1.148). Genes: ispE (C5749_03745, A0A2S9JTA7)
  4-CDP-2-C-methyl-D-erythritol + ATP = 4-CDP-2-C-methyl-D-erythritol 2-phosphate + ADP + H(+) [RHEA:18437]
Step 4 of 6: 2-C-methyl-D-erythritol 2,4-cyclodiphosphate synthase (EC 4.6.1.12). Genes: ispF (C5749_15215, A0A2S9JID1)
  4-CDP-2-C-methyl-D-erythritol 2-phosphate = 2-C-methyl-D-erythritol 2,4-cyclic diphosphate + CMP [RHEA:23864]
Step 5 of 6: (E)-4-hydroxy-3-methylbut-2-enyl-diphosphate synthase (flavodoxin) (EC 1.17.7.3); (E)-4-hydroxy-3-methylbut-2-enyl-diphosphate synthase (ferredoxin) (EC 1.17.7.1). Genes: ispG (C5749_15240, A0A2S9JHY1)
  (2E)-4-hydroxy-3-methylbut-2-enyl diphosphate + oxidized [flavodoxin] + H2O + 2 H(+) = 2-C-methyl-D-erythritol 2,4-cyclic diphosphate + reduced [flavodoxin] [RHEA:43604]
  (2E)-4-hydroxy-3-methylbut-2-enyl diphosphate + 2 oxidized [2Fe-2S]-[ferredoxin] + H2O = 2-C-methyl-D-erythritol 2,4-cyclic diphosphate + 2 reduced [2Fe-2S]-[ferredoxin] + H(+) [RHEA:26119]
